# Protein translocation > chloroplast > inner envelope TIC translocation system > translocation channel (Tic110)

Organism: Capsicum annuum
Source: MapMan bin assignment (PLAZA 5.0)

Genes assigned to this bin (1):
- CAN.G1702.5

Identifier: 23.1.3.2
Parent bin: Protein translocation > chloroplast > inner envelope TIC translocation system
